Organism: Lotus japonicus
Source: MapMan bin assignment (MapMan store resource 543)

Genes assigned to this bin (2):
- lotjagi4g1v0441400
- lotjagi5g1v0231700

MapMan bin: Protein modification > targeting peptide maturation > mitochondrion > preprotein processing peptidase (ICP55)
Identifier: 18.11.2.3
Parent bin: Protein modification > targeting peptide maturation > mitochondrion
